A KEGG organism pathway
Organism: Peredibacter sp. HCB2-198
Derived from the reference map by orthology, which does not show that the pathway is active here.
Only part of this genome's gene assignments is listed here.

Reactions
Enzyme N6-(dihydrolipoyl)lysine => Enzyme N6-(lipoyl)lysine. Enzyme N6-(dihydrolipoyl)lysine + NAD+ <=> Enzyme N6-(lipoyl)lysine + NADH + H+ (R07618, EC 1.8.1.4). Catalysed by dihydrolipoyl dehydrogenase: lpdA (ACJVC5_15180), lpdA (ACJVC5_18765).

Name of this pathway: Lysine degradation - Peredibacter sp. HCB2-198
KEGG pathway perd00310
Class: Metabolism > Amino acid metabolism
